A KEGG organism pathway
Organism: Thalassobellus suaedae (Prokaryotes > Bacteria > Bacteroidota > Thalassobellus)
Genes are placed on KEGG's reference pathway by orthology. The organism may not use every step.
Only part of this genome's gene assignments is listed here.

Reactions:
- 2-Oxo-2,3-dihydrofuran-5-acetate => 3-Oxoadipate. 2-Oxo-2,3-dihydrofuran-5-acetate + H2O <=> 3-Oxoadipate (R02991, EC 3.1.1.24). Catalysed by 3-oxoadipate enol-lactonase / 4-carboxymuconolactone decarboxylase: pcaD (RHP49_17125).
- Cyclohexane-1-carboxylate => trans-4-Hydroxycyclohexanecarboxylate. Cyclohexane-1-carboxylate + 2 Reduced ferredoxin + Oxygen + 2 H+ <=> trans-4-Hydroxycyclohexanecarboxylate + 2 Oxidized ferredoxin + H2O (R13327, EC 1.14.15.40). Catalysed by 3-phenylpropionate/trans-cinnamate dioxygenase ferredoxin reductase component: RHP49_13770.
- 2-Hydroxymuconate <=> gamma-Oxalocrotonate (R03966, EC 5.3.2.6). Catalysed by 4-oxalocrotonate tautomerase: RHP49_03320.
- 3-Oxoadipyl-CoA => Succinyl-CoA + Acetyl-CoA. Succinyl-CoA + Acetyl-CoA <=> CoA + 3-Oxoadipyl-CoA (R00829, EC 2.3.1.16, 2.3.1.174). Catalysed by acetyl-CoA acyltransferase: RHP49_02965; 3-oxoadipyl-CoA thiolase: pcaF (RHP49_17140).
- 3,4-Dihydroxybenzoate => 3-Carboxy-cis,cis-muconate. 3,4-Dihydroxybenzoate + Oxygen <=> 3-Carboxy-cis,cis-muconate (R01631, EC 1.13.11.3). Catalysed by protocatechuate 3,4-dioxygenase, alpha subunit: RHP49_15630, pcaG (RHP49_17105); protocatechuate 3,4-dioxygenase, beta subunit: pcaH (RHP49_17100).
- 3-Carboxy-cis,cis-muconate => 2-Carboxy-2,5-dihydro-5-oxofuran-2-acetate. 2-Carboxy-2,5-dihydro-5-oxofuran-2-acetate <=> 3-Carboxy-cis,cis-muconate (R03307, EC 5.5.1.2). Catalysed by 3-carboxy-cis,cis-muconate cycloisomerase: pcaB (RHP49_17110).
- 2-Carboxy-2,5-dihydro-5-oxofuran-2-acetate <=> 2-Oxo-2,3-dihydrofuran-5-acetate. 2-Carboxy-2,5-dihydro-5-oxofuran-2-acetate <=> 2-Oxo-2,3-dihydrofuran-5-acetate + CO2 (R03470, EC 4.1.1.44). Catalysed by 3-oxoadipate enol-lactonase / 4-carboxymuconolactone decarboxylase: pcaD.
- 4-Hydroxybenzoate <=> 3,4-Dihydroxybenzoate. 4-Hydroxybenzoate + Oxygen + NADPH + H+ <=> 3,4-Dihydroxybenzoate + NADP+ + H2O (R01298, EC 1.14.13.2). Catalysed by p-hydroxybenzoate 3-monooxygenase: RHP49_17130.
- 3-Hydroxypimeloyl-CoA => 3-Oxopimeloyl-CoA. 3-Hydroxypimeloyl-CoA + NAD+ <=> 3-Oxopimeloyl-CoA + NADH + H+ (R05305, EC 1.1.1.35). Catalysed by 3-hydroxyacyl-CoA dehydrogenase: RHP49_02960.
- 3-Oxopimeloyl-CoA => Glutaryl-CoA. 3-Oxopimeloyl-CoA + CoA <=> Glutaryl-CoA + Acetyl-CoA (R05586, EC 2.3.1.16). Catalysed by acetyl-CoA acyltransferase: RHP49_02965.
- Glutaryl-CoA => Crotonoyl-CoA. Glutaryl-CoA + Electron-transferring flavoprotein <=> Crotonoyl-CoA + Reduced electron-transferring flavoprotein + CO2 (R02488, EC 1.3.8.6). Catalysed by glutaryl-CoA dehydrogenase: RHP49_05140.
- (S)-3-Hydroxybutanoyl-CoA => Acetoacetyl-CoA. (S)-3-Hydroxybutanoyl-CoA + NADP+ <=> Acetoacetyl-CoA + NADPH + H+ (R01976, EC 1.1.1.157). Catalysed by 3-hydroxybutyryl-CoA dehydrogenase: RHP49_00880.
- Acetoacetyl-CoA => Acetyl-CoA. 2 Acetyl-CoA <=> CoA + Acetoacetyl-CoA (R00238, EC 2.3.1.16, 2.3.1.9). Catalysed by acetyl-CoA C-acetyltransferase: RHP49_14360; acetyl-CoA acyltransferase: RHP49_02965.
- Glutaconyl-1-CoA => Crotonoyl-CoA. Glutaconyl-1-CoA <=> Crotonoyl-CoA + CO2 (R03028, EC 1.3.8.6, 7.2.4.5). Catalysed by carboxybiotin decarboxylase: RHP49_04330.

Name of this pathway: Benzoate degradation - Thalassobellus suaedae
KEGG pathway tsx00362
Class: Metabolism > Xenobiotics biodegradation and metabolism
